# Polyketide sugar unit biosynthesis - Treponema rectale
KEGG pathway trc00523
Organism: Treponema rectale (Prokaryotes > Bacteria > Spirochaetota > Treponema)
Genes are placed on KEGG's reference pathway by orthology. The organism may not use every step.
Class: Metabolism > Metabolism of terpenoids and polyketides

## dTDP-L-Rha biosynthesis, Glc-1P => dTDP-L-Rha (module M00793, complete in this genome)
(1) D-Glucose 1-phosphate => dTDP-glucose. dTTP + D-Glucose 1-phosphate <=> Diphosphate + dTDP-glucose (R02328, EC 2.7.7.24). Catalysed by glucose-1-phosphate thymidylyltransferase: rfbA (DYE49_02335), DYE49_02415, rfbA (DYE49_05365).
(2) dTDP-glucose => dTDP-4-oxo-6-deoxy-D-glucose. dTDP-glucose <=> dTDP-4-oxo-6-deoxy-D-glucose + H2O (R06513, EC 4.2.1.46). Catalysed by dTDP-glucose 4,6-dehydratase: rfbB (DYE49_02320), rfbB (DYE49_05375).
(3) dTDP-4-oxo-6-deoxy-D-glucose <=> dTDP-4-dehydro-beta-L-rhamnose (R06514, EC 5.1.3.13). Catalysed by dTDP-4-dehydrorhamnose 3,5-epimerase: rfbC (DYE49_02330), rfbC (DYE49_05370).
(4) dTDP-4-dehydro-beta-L-rhamnose => dTDP-L-rhamnose. dTDP-L-rhamnose + NADP+ <=> dTDP-4-dehydro-beta-L-rhamnose + NADPH + H+ (R02777, EC 1.1.1.133). Catalysed by dTDP-4-dehydrorhamnose reductase: rfbD (DYE49_02325), rfbD (DYE49_05700).

## Modules complete in this genome
dTDP-L-Rha biosynthesis, Glc-1P => dTDP-L-Rha (M00793)
